Organism: Salipiger bermudensis HTCC2601. Proteins placed by automatic annotation (unreviewed entries).

Member: anhydro-N-acetylmuramic acid kinase (EC 2.7.1.170). Genes: anmK (R2601_22287, Q0FKT6)
  1,6-anhydro-N-acetyl-beta-muramate + ATP + H2O = N-acetyl-D-muramate 6-phosphate + ADP + H(+) [RHEA:24952]

Pathway: peptidoglycan recycling (cell wall biogenesis) in Salipiger bermudensis HTCC2601.
